# Protein modification > phosphorylation > TKL protein kinase superfamily > LRR-VIII protein kinase families > protein kinase (LRR-VIII-1)

Organism: Davidia involucrata
Source: MapMan bin assignment (PLAZA 5.0)

Genes assigned to this bin (7):
- Dinv25390
- Dinv25392
- Dinv30981
- Dinv24551
- Dinv29660
- Dinv30980
- Dinv29661

Identifier: 18.4.1.8.1
Parent bin: Protein modification > phosphorylation > TKL protein kinase superfamily > LRR-VIII protein kinase families
